# Staphylococcus aureus 08-02300

Carbohydrate-active enzymes of this genome, by CAZy family (locus or protein name [GenBank protein]).
Taxonomy ID: 1280
Lineage: cellular organisms; Bacteria; Bacillati; Bacillota; Bacilli; Caryophanales; Staphylococcaceae; Staphylococcus
Glycoside Hydrolases (GH) in 13 proteins; GlycosylTransferases (GT) in 20 proteins; Polysaccharide Lyases (PL) in 2 proteins; Carbohydrate Esterases (CE) in 2 proteins; Carbohydrate-Binding Modules (CBM) in 6 proteins

GH1 (2): A7327_11720 [ANI75082.1]; A7327_01755 [ANI73240.1]
GH13 (2): A7327_08000 [ANI74414.1]; A7327_02800 [ANI73440.1]
GH32 (1): A7327_10885 [ANI74932.1]
GH73 (4): A7327_12320 [ANI75196.1]; A7327_05500 [ANI73938.1]; A7327_00330 [ANI72967.1]; A7327_09410 [ANI74686.1]
GH170 (1): A7327_01390 [ANI73170.1]
GHnc (3): A7327_11200 [ANI74989.1]; A7327_13685 [ANI75455.1]; A7327_10545 [ANI74867.1]
GT2 (5): A7327_13655 [ANI75450.1]; A7327_03805 [ANI73615.1]; A7327_04140 [ANI73680.1]; A7327_00440 [ANI72989.1]; A7327_01715 [ANI73232.1]
GT4 (6): A7327_07740 [ANI74365.1]; A7327_00350 [ANI72971.1]; A7327_01240 [ANI73142.1]; A7327_01085 [ANI73111.1]; A7327_03385 [ANI73533.1]; A7327_03390 [ANI73534.1]
GT8 (1): A7327_00345 [ANI72970.1]
GT26 (1): A7327_03785 [ANI73611.1]
GT28 (2): A7327_07515 [ANI74325.1]; A7327_05310 [ANI73903.1]
GT51 (3): A7327_10110 [ANI74782.1]; A7327_07700 [ANI74357.1]; A7327_09170 [ANI74639.1]
GT119 (2): A7327_05820 [ANI74000.1]; A7327_11140 [ANI74978.1]
PL8 (2): A7327_09565 [ANI74717.1]; A7327_11800 [ANI75096.1]
CE4 (1): A7327_00450 [ANI72991.1]
CE9 (1): A7327_04125 [ANI73677.1]
CBM50 (4): A7327_00980 [ANI73090.1]; A7327_04425 [ANI73734.1]; A7327_06555 [ANI74140.1]; A7327_07860 [ANI74387.1]
CBM50+CBM50 (1): A7327_03935 [ANI73640.1]
CBM50+CBM50+CBM50 (1): A7327_02745 [ANI73430.1]